AMP biosynthesis via de novo pathway in Limnohabitans curvus

Class: Purine metabolism. Proteins placed by automatic annotation (unreviewed entries).

Sub-pathway: AMP from IMP
Step 1 of 2: adenylosuccinate synthase (EC 6.3.4.4). Genes: purA (B9Z44_13705, A0A315EUK7)
  IMP + L-aspartate + GTP = N(6)-(1,2-dicarboxyethyl)-AMP + GDP + phosphate + 2 H(+) [RHEA:15753]
Step 2 of 2: adenylosuccinate lyase (EC 4.3.2.2). Genes: B9Z44_07030 (A0A315ETT9)
  (2S)-2-[5-amino-1-(5-phospho-beta-D-ribosyl)imidazole-4-carboxamido]succinate = 5-amino-1-(5-phospho-beta-D-ribosyl)imidazole-4-carboxamide + fumarate [RHEA:23920]
  N(6)-(1,2-dicarboxyethyl)-AMP = fumarate + AMP [RHEA:16853]
